Organism: Swaminathania salitolerans. Proteins placed by automatic annotation (unreviewed entries).

Member: thymidylate synthase (FAD) (EC 2.1.1.148). Genes: thyX (SSA02_21370, A0A511BTX4)
  dUMP + (6R)-5,10-methylene-5,6,7,8-tetrahydrofolate + NADPH + H(+) = dTMP + (6S)-5,6,7,8-tetrahydrofolate + NADP(+) [RHEA:29043]

Pathway: dTTP biosynthesis (pyrimidine metabolism) in Swaminathania salitolerans.
